(R)-pantothenate biosynthesis in Alistipes communis

Class: Cofactor biosynthesis. Proteins placed by automatic annotation (unreviewed entries).

Sub-pathway: (R)-pantoate from 3-methyl-2-oxobutanoate
Step 1 of 2: 3-methyl-2-oxobutanoate hydroxymethyltransferase (EC 2.1.2.11). Genes: panB (A5CBH24_20110, A0A3D3YN24)
  (6R)-5,10-methylene-5,6,7,8-tetrahydrofolate + 3-methyl-2-oxobutanoate + H2O = 2-dehydropantoate + (6S)-5,6,7,8-tetrahydrofolate [RHEA:11824]

Sub-pathway: beta-alanine from L-aspartate
Step 1 of 1: aspartate 1-decarboxylase (EC 4.1.1.11). Genes: panD (A5CBH24_00260, A0A4Y1WNL7)
  L-aspartate + H(+) = beta-alanine + CO2 [RHEA:19497]

Sub-pathway: (R)-pantothenate from (R)-pantoate and beta-alanine
Step 1 of 1: pantoate--beta-alanine ligase (AMP-forming) (EC 6.3.2.1). Genes: panC (A5CBH24_00270, A0A3D3YPL1)
  (R)-pantoate + beta-alanine + ATP = (R)-pantothenate + AMP + diphosphate + H(+) [RHEA:10912]
